Organism: Brassica rapa
Source: MapMan bin assignment (PLAZA 5.0)

Genes assigned to this bin (2):
- BraA05t19001Z
- BraA09t35875Z

MapMan bin: RNA processing > RNA modification > mRNA methylation > N6-methyladenosine demethylation > demethylase (ALKBH10)
Identifier: 16.5.8.3.2
Parent bin: RNA processing > RNA modification > mRNA methylation > N6-methyladenosine demethylation
